A KEGG organism pathway
Organism: Montipora foliosa (Eukaryotes > Animals > other Eumetazoa > Cnidarians)
Projected from a reference pathway through KEGG orthologs, so not all of it need apply to this organism.
Only part of this genome's gene assignments is listed here.

## Interactions and regulation (reference wiring, genes placed by orthology)
- 138010509 [CASP3]/138011543 [CASP3] inhibits 137999504 [DRS2]/137983717 [ATP11].
- 137999504 [DRS2]/137983717 [ATP11] binds 138005924 [TMEM30].
- 137999504 [DRS2]/137983717 [ATP11] changes state to Phosphatidylserine.
- 137969598 [ANO5]/137997315 [ANO7] changes state to Phosphatidylserine.
- Prostaglandin E2 activates 137977686 [PTGER4].
- 138008255 [MEGF10_11] binds 137967939 [GULP1].
- 137967939 [GULP1] activates 137972146 [RAC1].
- 137972146 [RAC1] activates 137973792 [ABCA1].
- 137992159 [MAP2K1] phosphorylates 137975135 [ERK].
- 137975135 [ERK] indirectly induces expression of 137974742 [ATP2A].
- 137974742 [ATP2A] indirectly inhibits 137975877 [CAMK2]/137992560 [CAMK2]/138007883 [CAMK2].
- 137975877 [CAMK2]/137992560 [CAMK2]/138007883 [CAMK2] phosphorylates 138011869 [P38].
- 138011869 [P38] phosphorylates 138000136 [MAPKAPK2].
- 138000136 [MAPKAPK2] changes state to 137970992 [ALOX5] group (137970992 [ALOX5], 137977498 [ALOX5], 137990928 [ALOX5], 137992959 [ALOX5], 138012766 [ALOX5]) (phosphorylation).
- 138006386 [CRK] activates 138006783 [DOCK1] by binding.
- 138006783 [DOCK1] activates 137972146 [RAC1].
- 137997513 [ELMO1] binds 138006783 [DOCK1].
- 137984613 [RAB5B] binds 138006861 [VPS3] group (138006861 [VPS3], 137985037 [VPS8], 138003748 [VPS11], 137968303 [VPS16], 138001323 [VPS18], 137976158 [VPS33A]).
- S-Adenosyl-L-methionine activates 137968972 [DNMT3].
- 137968972 [DNMT3] indirectly inhibits 137987680 [DUSP2S].
- 137987680 [DUSP2S] inhibits 137975135 [ERK].
- NAD+ activates 138007489 [SIRT1].
- 138007489 [SIRT1] activates 137984550 [PBX1].
- 138003748 [VPS11] group (138003748 [VPS11], 137968303 [VPS16], 138001323 [VPS18], 137976158 [VPS33A], 137984680 [VPS39], 138012402 [VPS41]) binds 138011383 [RAB7A].

## Genes
- 137995601: ubiquinol-cytochrome c reductase iron-sulfur subunit [K00411; EC 7.1.1.8]
- 137970992: polyunsaturated fatty acid 5-lipoxygenase-like isoform X1 [K00461; EC 1.13.11.34]
- 137977498: allene oxide synthase-lipoxygenase protein-like [K00461; EC 1.13.11.34]
- 137990928: allene oxide synthase-lipoxygenase protein-like isoform X1 [K00461; EC 1.13.11.34]
- 137992959: polyunsaturated fatty acid 5-lipoxygenase-like [K00461; EC 1.13.11.34]
- 138012766: polyunsaturated fatty acid 5-lipoxygenase-like [K00461; EC 1.13.11.34]
- 138007557: lipase member K-like [K01052; EC 3.1.1.13]
- 137979271: arginase [K01476; EC 3.5.3.1]
- 137994616: ornithine decarboxylase [K01581; EC 4.1.1.17]
- 138010509: caspase-3-like [K02187; EC 3.4.22.56]
- 138011543: caspase-3-like [K02187; EC 3.4.22.56]
- 137977686: prostaglandin E receptor 4 [K04261]
- 137992159: mitogen-activated protein kinase kinase 1 [K04368; EC 2.7.12.2]
- 137975135: mitogen-activated protein kinase 1/3 [K04371; EC 2.7.11.24]
- 137972146: Ras-related C3 botulinum toxin substrate 1 [K04392]
- 138006386: C-crk adapter molecule crk [K04438]
- 138011869: p38 MAP kinase [K04441; EC 2.7.11.24]
- 138000136: mitogen-activated protein kinase-activated protein kinase 2 [K04443; EC 2.7.11.1]
- 137987680: dual specificity protein phosphatase [K04459; EC 3.1.3.16, 3.1.3.48]
- 137975877: calcium/calmodulin-dependent protein kinase type II alpha chain-like [K04515; EC 2.7.11.17]
- 137992560: calcium/calmodulin-dependent protein kinase type II subunit delta-like [K04515; EC 2.7.11.17]
- 138007883: calcium/calmodulin-dependent protein kinase type II delta chain-like isoform X1 [K04515; EC 2.7.11.17]
- 137972009: sphingosine kinase [K04718; EC 2.7.1.91]
- 137973792: LOW QUALITY PROTEIN: phospholipid-transporting ATPase ABCA1-like [K05641]
- 137974751: focal adhesion kinase 1 [K05725; EC 2.7.10.2]
- 137974742: P-type Ca2+ transporter type 2A [K05853; EC 7.2.2.10]
- 138003303: disintegrin and metalloproteinase domain-containing protein 17 [K06059; EC 3.4.24.86]
- 137997387: solute carrier family 2, facilitated glucose transporter member 3-like [K07299]
- 137993538: Ras-related protein Rab-14 [K07881]
- 137984613: Ras-related protein Rab-5B [K07888]
- 138011383: Ras-related protein Rab-7A [K07897; EC 3.6.5.2]
- 137985445: hypoxia-inducible factor 1 alpha [K08268]
- 137971946: retinoid X receptor alpha [K08524]
- 137992171: aryl hydrocarbon receptor nuclear translocator [K09097]
- 137984550: pre-B-cell leukemia transcription factor 1 [K09355]
- 137970058: cholesterol 25-hydroxylase [K10223; EC 1.14.99.38]
- 138007489: NAD-dependent protein deacetylase sirtuin 1 [K11411; EC 2.3.1.286]
- 137997513: engulfment and cell motility protein 1 [K12366]
- 138006783: dedicator of cytokinesis protein 1 [K13708]
- 137999504: phospholipid-transporting ATPase [K14802; EC 7.6.2.1]
- 137968972: DNA (cytosine-5)-methyltransferase 3 [K17398; EC 2.1.1.37]
- 137969598: anoctamin-4-like [K19480]
- 137997315: anoctamin-7-like isoform X1 [K19501]
- 138006861: vacuolar protein sorting-associated protein 3 [K20177]
- 137985037: vacuolar protein sorting-associated protein 8 [K20178]
- 138003748: vacuolar protein sorting-associated protein 11 [K20179]
- 137968303: vacuolar protein sorting-associated protein 16 [K20180]
- 138001323: vacuolar protein sorting-associated protein 18 [K20181]
- 137976158: vacuolar protein sorting-associated protein 33A [K20182]
- 137984680: Vam6/Vps39-like protein vacuolar protein sorting-associated protein 39 [K20183]
- 138012402: vacuolar protein sorting-associated protein 41 [K20184]
- 137967939: PTB domain-containing engulfment adapter protein 1 [K23285]
- 138008255: multiple epidermal growth factor-like domains protein 10/11 [K24068]
- 137983717: phospholipid-transporting ATPase [K26934; EC 7.6.2.1]
- 138005924: cell cycle control protein 50 [K26935]

This pathway is Efferocytosis - Montipora foliosa.
KEGG pathway mfoo04148
Class: Cellular Processes > Transport and catabolism
